Arabinogalactan biosynthesis - Mycobacterium - Nocardioides dongxiaopingii
KEGG pathway noo00572
Organism: Nocardioides dongxiaopingii (Prokaryotes > Bacteria > Actinomycetota > Nocardioides)
Projected from a reference pathway through KEGG orthologs, so not all of it need apply to this organism.
Class: Metabolism > Glycan biosynthesis and metabolism

## Galactofuranan biosynthesis, decaprenyl phosphate + UDP-GlcNAc (+ dTDP-Rha/UDP-Galf) => GL-5 (module M00888, complete in this genome)
(1) Decaprenol phosphate + UDP-N-acetyl-D-glucosamine => GlcNAc-pyrophosphoryldecaprenol. UDP-N-acetyl-D-glucosamine + Decaprenol phosphate <=> UMP + GlcNAc-pyrophosphoryldecaprenol (R12075, EC 2.7.8.35). Catalysed by UDP-GlcNAc:undecaprenyl-phosphate/decaprenyl-phosphate GlcNAc-1-phosphate transferase: FE634_09110.
(2) GlcNAc-pyrophosphoryldecaprenol + dTDP-L-rhamnose => Rhamnosyl-N-acetyl-glucosaminyl-decaprenyl diphosphate. dTDP-L-rhamnose + GlcNAc-pyrophosphoryldecaprenol <=> dTDP + Rhamnosyl-N-acetyl-glucosaminyl-decaprenyl diphosphate (R12077, EC 2.4.1.289). Catalysed by N-acetylglucosaminyl-diphospho-decaprenol L-rhamnosyltransferase: FE634_10920.
(3) Rhamnosyl-N-acetyl-glucosaminyl-decaprenyl diphosphate + UDP-alpha-D-galactofuranose => Glycolipid 3. UDP-alpha-D-galactofuranose + Rhamnosyl-N-acetyl-glucosaminyl-decaprenyl diphosphate <=> UDP + Glycolipid 3 (R12078, EC 2.4.1.287). Catalysed by rhamnopyranosyl-N-acetylglucosaminyl-diphospho-decaprenol beta-1,3/1,4-galactofuranosyltransferase: FE634_07235, FE634_07240.
(4) Glycolipid 3 => Glycolipid 4. UDP-alpha-D-galactofuranose + Glycolipid 3 <=> UDP + Glycolipid 4 (R12079, EC 2.4.1.287). Catalysed by rhamnopyranosyl-N-acetylglucosaminyl-diphospho-decaprenol beta-1,3/1,4-galactofuranosyltransferase: FE634_07235, FE634_07240.
(5) Glycolipid 4 => Glycolipid 5. UDP-alpha-D-galactofuranose + Glycolipid 4 <=> UDP + Glycolipid 5 (R12080, EC 2.4.1.288). Catalysed by galactofuranosylgalactofuranosylrhamnosyl-N-acetylglucosaminyl-diphospho-decaprenol beta-1,5/1,6-galactofuranosyltransferase: FE634_07255.

## Other genes on the map
- FE634_08710: DUF3367 domain-containing protein [K16648; EC 2.4.2.-]

## Modules complete in this genome
- Galactofuranan biosynthesis, decaprenyl phosphate + UDP-GlcNAc (+ dTDP-Rha/UDP-Galf) => GL-5 (M00888)
